Organism: Homo sapiens

Components:
- PLPP1 (Phospholipid phosphatase 1, UniProt O14494)
- PLPP3 (Phospholipid phosphatase 3, UniProt O14495)
- TNFRSF10C (Tumor necrosis factor receptor superfamily member 10C, UniProt O14798)
- SCAMP1 (Secretory carrier-associated membrane protein 1, UniProt O15126)
- SPATA31D3 (Spermatogenesis-associated protein 31D3, UniProt P0C874)
- SLC19A1 (Reduced folate transporter, UniProt P41440)
- SLC29A4 (Equilibrative nucleoside transporter 4, UniProt Q7RTT9)
- SLC41A1 (Solute carrier family 41 member 1, UniProt Q8IVJ1)
- STEAP2 (Metalloreductase STEAP2, UniProt Q8NFT2)
- SLC46A1 (Proton-coupled folate transporter, UniProt Q96NT5)
- TMEM47 (Transmembrane protein 47, UniProt Q9BQJ4)
- TMEM175 (Endosomal/lysosomal proton channel TMEM175, UniProt Q9BSA9)
- SLC26A6 (Solute carrier family 26 member 6, UniProt Q9BXS9)
- TMEM184C (Transmembrane protein 184C, UniProt Q9NVA4)

hu.MAP: huMAP3_12820.1
Evidence: machine learning method evidence used in automatic assertion (ECO:0008004)

Complex: Predicted complex PLPP1-PLPP3-SCAMP1-SLC19A1 and others
Complex Portal accession: CPX-12219